Protein homeostasis > ubiquitin-proteasome system > ubiquitin-fold protein conjugation > Cullin-based ubiquitylation complexes > CUL3-BTB E3 ubiquitin ligase complexes > BTB/POZ substrate adaptor activities
Oryza alta, MapMan bin assignment (PLAZA 5.0)

Identifier: 19.2.2.8.2.2
Parent bin: Protein homeostasis > ubiquitin-proteasome system > ubiquitin-fold protein conjugation > Cullin-based ubiquitylation complexes > CUL3-BTB E3 ubiquitin ligase complexes
Child terms with annotated genes: Protein homeostasis > ubiquitin-proteasome system > ubiquitin-fold protein conjugation > Cullin-based ubiquitylation complexes > CUL3-BTB E3 ubiquitin ligase complexes > BTB/POZ substrate adaptor activities > substate adaptor (NPH3) (1); Protein homeostasis > ubiquitin-proteasome system > ubiquitin-fold protein conjugation > Cullin-based ubiquitylation complexes > CUL3-BTB E3 ubiquitin ligase complexes > BTB/POZ substrate adaptor activities > substate adaptor (LRB) (4); Protein homeostasis > ubiquitin-proteasome system > ubiquitin-fold protein conjugation > Cullin-based ubiquitylation complexes > CUL3-BTB E3 ubiquitin ligase complexes > BTB/POZ substrate adaptor activities > substate adaptor (FBL) (3); Protein homeostasis > ubiquitin-proteasome system > ubiquitin-fold protein conjugation > Cullin-based ubiquitylation complexes > CUL3-BTB E3 ubiquitin ligase complexes > BTB/POZ substrate adaptor activities > substate adaptor (BT) (6); Protein homeostasis > ubiquitin-proteasome system > ubiquitin-fold protein conjugation > Cullin-based ubiquitylation complexes > CUL3-BTB E3 ubiquitin ligase complexes > BTB/POZ substrate adaptor activities > substate adaptor (BPH1) (2); Protein homeostasis > ubiquitin-proteasome system > ubiquitin-fold protein conjugation > Cullin-based ubiquitylation complexes > CUL3-BTB E3 ubiquitin ligase complexes > BTB/POZ substrate adaptor activities > substrate adaptor (BPM) (8); Protein homeostasis > ubiquitin-proteasome system > ubiquitin-fold protein conjugation > Cullin-based ubiquitylation complexes > CUL3-BTB E3 ubiquitin ligase complexes > BTB/POZ substrate adaptor activities > substrate adaptor (AHT) (11); Protein homeostasis > ubiquitin-proteasome system > ubiquitin-fold protein conjugation > Cullin-based ubiquitylation complexes > CUL3-BTB E3 ubiquitin ligase complexes > BTB/POZ substrate adaptor activities > substrate adaptor (NPY) (10); Protein homeostasis > ubiquitin-proteasome system > ubiquitin-fold protein conjugation > Cullin-based ubiquitylation complexes > CUL3-BTB E3 ubiquitin ligase complexes > BTB/POZ substrate adaptor activities > substrate adaptor (NCL/NCH) (2)

Protein homeostasis > ubiquitin-proteasome system > ubiquitin-fold protein conjugation > Cullin-based ubiquitylation complexes > CUL3-BTB E3 ubiquitin ligase complexes > BTB/POZ substrate adaptor activities > substate adaptor (NPH3) (1):
GWHGAZTO019120

Protein homeostasis > ubiquitin-proteasome system > ubiquitin-fold protein conjugation > Cullin-based ubiquitylation complexes > CUL3-BTB E3 ubiquitin ligase complexes > BTB/POZ substrate adaptor activities > substate adaptor (LRB) (4):
- GWHGAZTO017556
- GWHGAZTO069256
- GWHGAZTO087664
- GWHGAZTO038983

Protein homeostasis > ubiquitin-proteasome system > ubiquitin-fold protein conjugation > Cullin-based ubiquitylation complexes > CUL3-BTB E3 ubiquitin ligase complexes > BTB/POZ substrate adaptor activities > substate adaptor (FBL) (3):
GWHGAZTO059438, GWHGAZTO007135, GWHGAZTO059437

Protein homeostasis > ubiquitin-proteasome system > ubiquitin-fold protein conjugation > Cullin-based ubiquitylation complexes > CUL3-BTB E3 ubiquitin ligase complexes > BTB/POZ substrate adaptor activities > substate adaptor (BT) (6):
GWHGAZTO006388, GWHGAZTO030142, GWHGAZTO058729, GWHGAZTO058850, GWHGAZTO070973, GWHGAZTO079827

Protein homeostasis > ubiquitin-proteasome system > ubiquitin-fold protein conjugation > Cullin-based ubiquitylation complexes > CUL3-BTB E3 ubiquitin ligase complexes > BTB/POZ substrate adaptor activities > substate adaptor (BPH1) (2):
GWHGAZTO046059 GWHGAZTO032076

Protein homeostasis > ubiquitin-proteasome system > ubiquitin-fold protein conjugation > Cullin-based ubiquitylation complexes > CUL3-BTB E3 ubiquitin ligase complexes > BTB/POZ substrate adaptor activities > substrate adaptor (BPM) (8):
GWHGAZTO027073, GWHGAZTO041657, GWHGAZTO042210, GWHGAZTO045380, GWHGAZTO076949, GWHGAZTO089379, GWHGAZTO089874, GWHGAZTO092866

Protein homeostasis > ubiquitin-proteasome system > ubiquitin-fold protein conjugation > Cullin-based ubiquitylation complexes > CUL3-BTB E3 ubiquitin ligase complexes > BTB/POZ substrate adaptor activities > substrate adaptor (AHT) (11):
GWHGAZTO046328, GWHGAZTO093253, GWHGAZTO013365, GWHGAZTO062382, GWHGAZTO095767, GWHGAZTO042882, GWHGAZTO049133, GWHGAZTO010130, GWHGAZTO090528, GWHGAZTO065351, GWHGAZTO095396

Protein homeostasis > ubiquitin-proteasome system > ubiquitin-fold protein conjugation > Cullin-based ubiquitylation complexes > CUL3-BTB E3 ubiquitin ligase complexes > BTB/POZ substrate adaptor activities > substrate adaptor (NPY) (10):
- GWHGAZTO037248
- GWHGAZTO086088
- GWHGAZTO015629
- GWHGAZTO001059
- GWHGAZTO025433
- GWHGAZTO067488
- GWHGAZTO051397
- GWHGAZTO097831
- GWHGAZTO075422
- GWHGAZTO022683

Protein homeostasis > ubiquitin-proteasome system > ubiquitin-fold protein conjugation > Cullin-based ubiquitylation complexes > CUL3-BTB E3 ubiquitin ligase complexes > BTB/POZ substrate adaptor activities > substrate adaptor (NCL/NCH) (2):
GWHGAZTO001069, GWHGAZTO022692
